Entner-Doudoroff pathway in Saccharomonospora glauca K62

Class: Carbohydrate metabolism. Proteins placed by automatic annotation (unreviewed entries).

Member: phosphogluconate dehydratase (EC 4.2.1.12). Genes: edd (SacglDRAFT_03149, I1D4Z1)
  6-phospho-D-gluconate = 2-dehydro-3-deoxy-6-phospho-D-gluconate + H2O [RHEA:17277]
